Selenocysteinyl-tRNA(Sec) biosynthesis in Listeria aquatica FSL S10-1188

Class: Aminoacyl-tRNA biosynthesis. Proteins placed by automatic annotation (unreviewed entries).

Sub-pathway: L-seryl-tRNA(Sec) from L-serine and tRNA(Sec)
Step 1 of 1: serine--tRNA ligase (EC 6.1.1.11). Genes: serS (MAQA_14614, W7ATM8)
  tRNA(Ser) + L-serine + ATP = L-seryl-tRNA(Ser) + AMP + diphosphate + H(+) [RHEA:12292]
  tRNA(Sec) + L-serine + ATP = L-seryl-tRNA(Sec) + AMP + diphosphate + H(+) [RHEA:42580]
